Organism: Asparagus officinalis
Source: MapMan bin assignment (PLAZA 5.0)

Exoribonuclease (3):
evm.TU.AsparagusV1_05.1692.V1.1, evm.TU.AsparagusV1_07.3336.V1.1, evm.TU.AsparagusV1_07.3785.V1.1

Exoribonuclease (1):
evm.TU.AsparagusV1_10.1794.V1.1

Nuclear Targeting (NEXT) activation (3):
evm.TU.AsparagusV1_01.2817.V1.1, evm.TU.AsparagusV1_08.659.V1.1, evm.TU.AsparagusV1_10.1332.V1.1

Degradation (2):
evm.TU.AsparagusV1_05.3232.V1.1, evm.TU.AsparagusV1_01.3474.V1.1

Poly(A) polymerase (1):
evm.TU.AsparagusV1_01.417.V1.1

SUPERKILLER (SKI) regulation (5):
evm.TU.AsparagusV1_02.1142.V1.1, evm.TU.AsparagusV1_07.2088.V1.1, evm.TU.AsparagusV1_07.2229.V1.1, evm.TU.AsparagusV1_07.44.V1.1, evm.TU.AsparagusV1_09.1541.V1.1

Regulatory cofactor (1):
evm.TU.AsparagusV1_06.570.V1.1

Regulatory cofactor (1):
evm.TU.AsparagusV1_01.316.V1.1

MapMan bin: RNA processing > RNA surveillance > exosome complex > associated co-factor activities
Identifier: 16.4.1.2
Parent bin: RNA processing > RNA surveillance > exosome complex
Child terms with annotated genes: RNA processing > RNA surveillance > exosome complex > associated co-factor activities > exoribonuclease (RRP6L) (3); RNA processing > RNA surveillance > exosome complex > associated co-factor activities > exoribonuclease (Dis3/RRP44) (1); RNA processing > RNA surveillance > exosome complex > associated co-factor activities > Nuclear Exosome Targeting (NEXT) activation complex (3); RNA processing > RNA surveillance > exosome complex > associated co-factor activities > RNA degradation surveillance factor (SOP1) (2); RNA processing > RNA surveillance > exosome complex > associated co-factor activities > poly(A) RNA polymerase (TRF4) (1); RNA processing > RNA surveillance > exosome complex > associated co-factor activities > SUPERKILLER (SKI) regulation complex (5); RNA processing > RNA surveillance > exosome complex > associated co-factor activities > regulatory cofactor (RST1) (1); RNA processing > RNA surveillance > exosome complex > associated co-factor activities > regulatory cofactor (RIPR) (1)
